# Porphyrin metabolism - Rickettsia amblyommatis Ac37
KEGG pathway rab00860
Organism: Rickettsia amblyommatis Ac37 (Prokaryotes > Bacteria > Alphaproteobacteria > Rickettsia)
Genes are placed on KEGG's reference pathway by orthology. The organism may not use every step.
Class: Metabolism > Metabolism of cofactors and vitamins

Porphyrins are a group of chemical compounds with the backbone ring structure consisting of four linked pyrrole units. Metal complexes of porphyrins, as well as those of corrinoids with the one-carbon shorter ring structure, play important biological roles. They include iron-containing heme, magnesium-containing chlorophyll, nickel-containing coenzyme F430 and cobalt-containing cobamide (such as vitamin B12 coenzyme) as shown in this map.

[Heme biosynthesis, plants and bacteria, glutamate => heme (module M00121, partly present)]
1. L-Glutamate => L-Glutamyl-tRNA(Glu). tRNA(Glu) + L-Glutamate + ATP <=> L-Glutamyl-tRNA(Glu) + Diphosphate + AMP (R05578, EC 6.1.1.17). Catalysed by glutamyl-tRNA synthetase: AL573_02835, AL573_05765.
2. L-Glutamyl-tRNA(Glu) => (S)-4-Amino-5-oxopentanoate. Reaction R04109. No gene is listed for this step.
3. (S)-4-Amino-5-oxopentanoate => 5-Aminolevulinate. Reaction R02272. No gene is listed for this step.
4. 5-Aminolevulinate => Porphobilinogen. 2 5-Aminolevulinate <=> Porphobilinogen + 2 H2O (R00036, EC 4.2.1.24). Catalysed by porphobilinogen synthase: AL573_04700.
5. Porphobilinogen => Hydroxymethylbilane. 4 Porphobilinogen + H2O <=> Hydroxymethylbilane + 4 Ammonia (R00084, EC 2.5.1.61). Catalysed by hydroxymethylbilane synthase: AL573_04930.
6. Hydroxymethylbilane => Uroporphyrinogen III. Reaction R03165. No gene is listed for this step.
7. Uroporphyrinogen III => Coproporphyrinogen III. Uroporphyrinogen III <=> Coproporphyrinogen III + 4 CO2 (R03197, EC 4.1.1.37). Catalysed by uroporphyrinogen decarboxylase: AL573_00465.
8. Coproporphyrinogen III => Protoporphyrinogen IX. Coproporphyrinogen III + Oxygen <=> Protoporphyrinogen IX + 2 CO2 + 2 H2O (R03220, EC 1.3.3.3). Catalysed by coproporphyrinogen III oxidase: AL573_00435.
9. Protoporphyrinogen IX => Protoporphyrin. Protoporphyrinogen IX + 3 Acceptor <=> Protoporphyrin + 3 Reduced acceptor (R12605, EC 1.3.99.-). Catalysed by protoporphyrinogen IX oxidase: AL573_00455.
10. Protoporphyrin => Heme. Protoporphyrin + Fe2+ <=> Heme + 2 H+ (R00310, EC 4.98.1.1). Catalysed by protoporphyrin/coproporphyrin ferrochelatase: AL573_00460.

[Further reactions]
* Coproporphyrin III => Fe-coproporphyrin III. Fe-coproporphyrin III + 2 H+ <=> Coproporphyrin III + Fe2+ (R11329, EC 4.99.1.9). Catalysed by protoporphyrin/coproporphyrin ferrochelatase: AL573_00460.
* Glycine => 5-Aminolevulinate. Succinyl-CoA + Glycine <=> 5-Aminolevulinate + CoA + CO2 (R00830, EC 2.3.1.37). Catalysed by 5-aminolevulinate synthase: AL573_00090.
* Uroporphyrinogen I => Coproporphyrinogen I. Uroporphyrinogen I <=> Coproporphyrinogen I + 4 CO2 (R04972, EC 4.1.1.37). Catalysed by uroporphyrinogen decarboxylase: AL573_00465.
* Heme => Heme O. Heme + H2O + trans,trans-Farnesyl diphosphate <=> Heme O + Diphosphate (R07411, EC 2.5.1.141). Catalysed by heme o synthase: AL573_02950.
* Heme O => Heme A. Heme O + H2O + 2 Acceptor <=> Heme A + 2 Reduced acceptor (R07412, EC 1.17.99.9). Catalysed by heme a synthase: AL573_02245.

[Compounds on the reference map, across all species]
L-Glutamate; Heme; Glycine; L-Threonine; Cobamide coenzyme; 5-Aminolevulinate; Bilirubin; Biliverdin; Cytochrome c; Cob(II)alamin; Siroheme; Cob(I)alamin; Porphobilinogen; Aquacob(III)alamin; Hydroxymethylbilane; Uroporphyrinogen III; Protoporphyrinogen IX; Hemoglobin; Chlorophyllide; Protoporphyrin; Precorrin 2; Uroporphyrin III; 4,5-Dioxopentanoate; Cyanocobalamin; Protochlorophyllide; L-Glutamyl-tRNA(Glu); Transferrin[Fe(II)]2; Dimethylbenzimidazole; Transferrin[Fe(III)]2; (R)-1-Aminopropan-2-ol; Coproporphyrinogen III; Aminoimidazole ribotide; Magnesium protoporphyrin; (S)-4-Amino-5-oxopentanoate; D-1-Aminopropan-2-ol O-phosphate; Magnesium protoporphyrin monomethyl ester; N1-(5-Phospho-alpha-D-ribosyl)-5,6-dimethylbenzimidazole; Chlorophyll a; Chlorophyll b; Uroporphyrinogen I; Uroporphyrin I; Coproporphyrinogen I; Coproporphyrin I; Coproporphyrin III; Precorrin 3A; Cobyrinate; Cobinamide; alpha-Ribazole; Coenzyme F430; Sirohydrochlorin; Apoferritin; Apotransferrin; Oxyhemoglobin; Myoglobin; Cytochrome a; Catalase; Peroxidase; (3Z)-Phycocyanobilin; Bilirubin beta-diglucuronide; L-Urobilinogen; I-Urobilinogen; D-Urobilinogen; L-Urobilin; Urobilin; D-Urobilin; Pheophytin a; Bacteriopheophytin; (3Z)-Phycoerythrobilin; (3Z)-Phytochromobilin; Precorrin 6Y; Precorrin 6X; Hydrogenobyrinate; Precorrin 3B; Precorrin 4; Precorrin 8X; Precorrin 5; Hydrogenobyrinate a,c diamide; Cob(II)yrinate a,c diamide; Cob(I)yrinate a,c diamide; Adenosyl cobyrinate a,c diamide; Adenosyl cobyrinate hexaamide; Adenosyl cobinamide; Adenosyl cobinamide phosphate; Adenosine-GDP-cobinamide; Bacteriochlorophyll a; Bacteriochlorophyll b; Cobalt-sirohydrochlorin; Cobalt-precorrin 4; Cobalt-precorrin 6; Cobalt-dihydro-precorrin 6; Cobalt-precorrin 8; 15,16-Dihydrobiliverdin; 13(1)-Hydroxy-magnesium-protoporphyrin IX 13-monomethyl ester; 13(1)-Oxo-magnesium-protoporphyrin IX 13-monomethyl ester; Divinylprotochlorophyllide; Divinyl chlorophyllide a; Divinylchlorophyll a; Zn-Bacteriochlorophyll a; L-Threonine O-3-phosphate; Fe2+; Fe3+; Heme A; Heme O; Cobalt-precorrin 5A; Cobalt-precorrin 5B; Cobalt-precorrin 7; 7(1)-Hydroxychlorophyllide a; Chlorophyllide b; Cobalt-factor III; Pheophorbide a; Red chlorophyll catabolite; Pyropheophorbide a; Primary fluorescent chlorophyll catabolite; 7(1)-Hydroxychlorophyll a; 3-Vinylbacteriochlorophyllide a; 3-Hydroxyethylbacteriochlorophyllide a; 3-Hydroxyethylchlorophyllide a; Bacteriochlorophyllide a; Bacteriochlorophyllide b; 8-Ethyl-12-methyl-3-vinylbacteriochlorophyllide d; Bacteriochlorophyllide d; Bacteriochlorophyllide c; Bacteriochlorophyll d; Bacteriochlorophyll c; Ferritin; 5-Oxo-delta-bilirubin; Geranylgeranyl bacteriochlorophyllide a; Fe-coproporphyrin III; 8,12-Diethyl-3-vinylbacteriochlorophyllide d; 12-Ethyl-8-propyl-3-vinylbacteriochlorophyllide d; 12-Ethyl-8-isobutyl-3-vinylbacteriochlorophyllide d; 8-Ethyl-12-methylbacteriochlorophyllide d; 8,12-Diethylbacteriochlorophyllide d; 12-Ethyl-8-propylbacteriochlorophyllide d; 12-Ethyl-8-isobutylbacteriochlorophyllide d; Geranylgeranyl bacteriochlorophyllide b; Nickel-sirohydrochlorin; Nickel-sirohydrochlorin a,c-diamide; 15,17(3)-Seco-F430-17(3)-acid; Bacteriochlorophyllide e; Biliverdin-IX-delta; Biliverdin-IX-beta; 5-Hydroxybenzimidazole; 12,18-Didecarboxysiroheme; Dihydro-heme d1; Heme d1; 5-Methoxybenzimidazole; 5-Methoxy-6-methylbenzimidazole

[Related pathways]
* Purine metabolism; Alanine, aspartate and glutamate metabolism; Glycine, serine and threonine metabolism
